# Systemic lupus erythematosus - Balaenoptera musculus (blue whale)
KEGG pathway bmus05322
Organism: Balaenoptera musculus (blue whale) (Eukaryotes > Animals > Mammals > Artiodactyla)
Projected from a reference pathway through KEGG orthologs, so not all of it need apply to this organism.
Class: Human Diseases > Immune disease

Interactions and regulation (reference wiring, genes placed by orthology)
* Key: -> activation, -| inhibition, => induced expression, =| repressed expression, --- binding, -+- dissociation, ..> indirect effect, -/- lost interaction, ... state change.
* 118905421 [IGH] -> the complex of C1S + C1QA + C1R
* the complex of C1S + C1QA + C1R -> the complex of 118903146 [C4] + C2
* the complex of 118903146 [C4] + C2 -> C3
* CD80/CD86 -> CD28
* CD40LG -> CD40
* 118905421 [IGH] -> FCGR1A/118895622 [FCGR2A]/118895648 [FCGR3]

Genes
* 118890520: cathepsin G-like [K01319; EC 3.4.21.20]
* 118890521: cathepsin G-like [K01319; EC 3.4.21.20]
* ELANE (118892699): neutrophil elastase isoform X1 [K01327; EC 3.4.21.37]
* C1R (118902500): complement C1r subcomponent isoform X1 [K01330; EC 3.4.21.41]
* C1S (118902480): complement C1s subcomponent isoform X1 [K01331; EC 3.4.21.42]
* C2 (118903150): complement C2 [K01332; EC 3.4.21.43]
* TNF (118903810): tumor necrosis factor [K03156]
* CD40 (118880531): tumor necrosis factor receptor superfamily member 5 [K03160]
* CD40LG (118888781): tumor necrosis factor ligand superfamily member 5 [K03161]
* C1QA (118889661): complement C1q subcomponent subunit A [K03986]
* 118903146: complement C4-like [K03989]
* C3 (118892101): complement C3 [K03990]
* C5 (118897527): complement C5 [K03994]
* C6 (118892342): complement component 6 [K03995]
* C7 (118892460): complement component 7 [K03996]
* C8A (118904179): complement component 8 subunit alpha [K03997]
* C8B (118900259): complement component 8 subunit beta [K03998]
* C8G (118897218): complement component 8 subunit gamma [K03999]
* C9 (118891969): complement component 9 [K04000]
* IFNG (118902104): interferon gamma [K04687]
* GRIN2A (118881869): glutamate receptor ionotropic, NMDA 2A [K05209]
* GRIN2B (118902207): glutamate receptor ionotropic, NMDA 2B [K05210]
* CD80 (118894579): CD80 antigen [K05412]
* CD86 (118893897): T-lymphocyte activation antigen CD86 isoform X1 [K05413]
* IL10 (118900644): interleukin 10 [K05443]
* ACTN4 (118885171): alpha-actinin-4 isoform X1 [K05699]
* ACTN1 (118890185): alpha-actinin-1 isoform X1 [K05699]
* 118895648: low affinity immunoglobulin gamma Fc receptor III [K06463]
* CD28 (118898231): CD28 antigen [K06470]
* 118895622: low affinity immunoglobulin gamma Fc receptor II-a [K06472]
* FCGR1A (118900812): high affinity immunoglobulin gamma Fc receptor I [K06498]
* 118903201: HLA class II histocompatibility antigen, DM alpha chain isoform X1 [K06752]
* 118903704: HLA class II histocompatibility antigen, DO beta chain [K06752]
* 118903744: HLA class II histocompatibility antigen, DM beta chain isoform X1 [K06752]
* 118903824: HLA class II histocompatibility antigen, DR alpha chain [K06752]
* 118903935: DLA class II histocompatibility antigen, DR-1 beta chain-like [K06752]
* 118903936: boLa class II histocompatibility antigen, DQB*0101 beta chain-like [K06752]
* 118903937: HLA class II histocompatibility antigen, DQ alpha 2 chain [K06752]
* 118903938: DLA class II histocompatibility antigen, DR-1 beta chain-like [K06752]
* 118904120: DLA class II histocompatibility antigen, DR-1 beta chain-like [K06752]
* 118904242: LOW QUALITY PROTEIN: HLA class II histocompatibility antigen, DP beta 1 chain-like [K06752]
* 118904507: HLA class II histocompatibility antigen, DO alpha chain [K06752]
* 118905421: putative V-set and immunoglobulin domain-containing-like protein IGHV4OR15-8 [K06856]
* TRIM21 (118900241): E3 ubiquitin-protein ligase TRIM21 [K10651; EC 2.3.2.27]
* SNRPB (118880959): small nuclear ribonucleoprotein B and B' [K11086]
* 118891299: small nuclear ribonucleoprotein D1 [K11087]
* SNRPD1 (118906845): small nuclear ribonucleoprotein D1 [K11087]
* SNRPD3 (118906949): small nuclear ribonucleoprotein D3 [K11088]
* RO60 (118886825): 60 kDa SS-A/Ro ribonucleoprotein [K11089]
* 118880852: lupus La protein [K11090]
* SSB (118898177): lupus La protein [K11090]
* 118882303: core histone macro-H2A.2 isoform X1 [K11251]
* 118885529: histone H2A type 1-J-like [K11251]
* 118891861: core histone macro-H2A.1 isoform X1 [K11251]
* 118892768: histone H2A type 3 [K11251]
* 118894405: histone H2A type 2-A-like [K11251]
* 118894475: histone H2A type 2-A-like [K11251]
* 118896150: histone H2A.Z isoform X1 [K11251]
* 118899843: histone H2AX [K11251]
* 118900909: histone H2A.V isoform X1 [K11251]
* 118902727: histone H2A.J [K11251]
* 118903217: histone H2A type 1-C [K11251]
* 118903218: histone H2A type 1 [K11251]
* 118903219: histone H2A type 1-B-like [K11251]
* 118903220: histone H2A type 1-B [K11251]
* 118903513: LOW QUALITY PROTEIN: histone H2A type 1-A [K11251]
* 118903986: histone H2A type 1-like [K11251]
* 118903987: histone H2A type 1-like [K11251]
* 118903988: histone H2A type 1-D-like [K11251]
* 118903989: histone H2A type 1 [K11251]
* 118903990: histone H2A type 1-like [K11251]
* 118903991: histone H2A type 1 [K11251]
* 118903992: histone H2A type 1-J-like [K11251]
* 118903993: histone H2A type 1-J-like [K11251]
* 118906484: histone H2A type 2-B [K11251]
* 118906492: histone H2A type 2-C [K11251]
* 118881292: histone H2B type 2-E [K11252]
* 118886895: histone H2B type 2-F [K11252]
* 118888330: late histone H2B.L4-like [K11252]
* 118888382: late histone H2B.L4-like [K11252]
* 118888384: late histone H2B.L4-like [K11252]
* 118888385: late histone H2B.L4-like [K11252]
* 118888835: histone H2B type F-M-like [K11252]
* 118892671: histone H2B type 3-B [K11252]
* 118894613: histone H2B type 2-E-like [K11252]
* 118894679: histone H2B type 2-E-like [K11252]
* 118901159: histone H2B type 2-E1 [K11252]
* 118903221: histone H2B type 1-C/E/F/G/I-like [K11252]
* 118903222: histone H2B type 1-M [K11252]
* 118903223: histone H2B type 1-B-like [K11252]
* 118903224: histone H2B type 1-C/E/F/G/I-like [K11252]
* 118903226: histone H2B type 1-C/E/F/G/I-like [K11252]
* 118903728: histone H2B type 1-A [K11252]
* 118903764: histone H2B type 1-A-like [K11252]
* 118903994: histone H2B type 1-J-like [K11252]
* 118903995: histone H2B type 1-N [K11252]
* 118903996: histone H2B type 1-L [K11252]
* 118903997: histone H2B type 1-C/E/F/G/I-like [K11252]
* 118903998: histone H2B type 1-C/E/F/G/I-like [K11252]
* 118904000: histone H2B type 1-L-like [K11252]
* 118904001: histone H2B type 1-L [K11252]
* 118904002: histone H2B type 1-K-like [K11252]
* 118881995: histone H3.3A-like [K11253]
* 118886564: histone H3.3A [K11253]
* 118886723: histone H3.3A [K11253]
* 118886923: histone H3.3A-like [K11253]
* 118890627: histone H3.3A-like [K11253]
* 118894822: histone H3.3A-like [K11253]
* 118899471: histone H3.3A [K11253]
* 118902183: histone H3-like centromeric protein CSE4 [K11253]
* 118903216: histone H3.1 [K11253]
* 118903230: histone H3.1 [K11253]
* 118903231: histone H3.1 [K11253]
* 118903232: uncharacterized protein LOC118903232 [K11253]
* 118903233: uncharacterized protein LOC118903233 [K11253]
* 118903516: uncharacterized protein LOC118903516 [K11253]
* 118903519: LOW QUALITY PROTEIN: histone H3-4-like [K11253]
* 118903524: uncharacterized protein LOC118903524 [K11253]
* 118903985: histone H3.1 [K11253]
* 118905906: histone H3.3-like [K11253]
